Predicted complex KCNIP3-KCNIP4
Organism: Homo sapiens
Complex Portal accession: CPX-23951

Components:
1. KCNIP4 (Kv channel-interacting protein 4, UniProt Q6PIL6)
2. KCNIP3 (Calsenilin, UniProt Q9Y2W7)

hu.MAP: huMAP3_01401.1
Evidence: machine learning method evidence used in automatic assertion (ECO:0008004)